# Monobactam biosynthesis - Sphingomonas rhizophila
KEGG pathway srhi00261
Organism: Sphingomonas rhizophila (Prokaryotes > Bacteria > Alphaproteobacteria > Sphingomonas)
Genes are placed on KEGG's reference pathway by orthology. The organism may not use every step.
Class: Metabolism > Biosynthesis of other secondary metabolites

Monobactams are beta-lactam antibiotics containing a monocyclic beta-lactam nucleus, which is structurally different from penicillin and cephalosporin core structures with another fused ring. This diagram shows biosynthesis of nocardicin A, a naturally occurring monobactam, via the pentapeptide formed by condensation of L-4-hydroxyphenylglycine (L-pHPG), L-arginine and L-serine. Other naturally occurring monobactams are also shown but the biosynthetic pathway is not yet fully characterized. Sulfazecin and other 3-aminomonobactamic acid derivatives are derived from serine or threonine, and tabtoxinine-beta-lactam is a phytotoxin. Aztreonam, a synthetic monobactam originally isolated as SQ 26,180 from Chromobacterium violaceum, is the first clinically used monobactam.

Reactions:
Sulfate => Adenylyl sulfate. ATP + Sulfate <=> Diphosphate + Adenylyl sulfate (R00529, EC 2.7.7.4). Catalysed by bifunctional enzyme CysN/CysC: cysN (H9L12_04335); sulfate adenylyltransferase subunit 2: cysD (H9L12_04340).
Pyruvate + L-Aspartate 4-semialdehyde => (2S,4S)-4-Hydroxy-2,3,4,5-tetrahydrodipicolinate. L-Aspartate 4-semialdehyde + Pyruvate <=> (2S,4S)-4-Hydroxy-2,3,4,5-tetrahydrodipicolinate + H2O (R10147, EC 4.3.3.7). Catalysed by 4-hydroxy-tetrahydrodipicolinate synthase: H9L12_05420.
(2S,4S)-4-Hydroxy-2,3,4,5-tetrahydrodipicolinate => 2,3,4,5-Tetrahydrodipicolinate. 2,3,4,5-Tetrahydrodipicolinate + NAD+ + H2O <=> (2S,4S)-4-Hydroxy-2,3,4,5-tetrahydrodipicolinate + NADH + H+ (R04198, EC 1.17.1.8). Catalysed by 4-hydroxy-tetrahydrodipicolinate reductase: H9L12_06850.
(2S,4S)-4-Hydroxy-2,3,4,5-tetrahydrodipicolinate => 2,3,4,5-Tetrahydrodipicolinate. 2,3,4,5-Tetrahydrodipicolinate + NADP+ + H2O <=> (2S,4S)-4-Hydroxy-2,3,4,5-tetrahydrodipicolinate + NADPH + H+ (R04199, EC 1.17.1.8). Catalysed by 4-hydroxy-tetrahydrodipicolinate reductase: H9L12_06850.

Other genes on the map:
H9L12_04435: aspartate-semialdehyde dehydrogenase [K00133; EC 1.2.1.11]
